7,8-dihydroneopterin triphosphate biosynthesis in Cryobacterium arcticum

Class: Cofactor biosynthesis. Proteins placed by automatic annotation (unreviewed entries).

Sub-pathway: 7,8-dihydroneopterin triphosphate from GTP
Step 1 of 1: GTP cyclohydrolase I (EC 3.5.4.16). Genes: folE (PA27867_3147, A0A1B1BN49), folE (CTB96_19935, A0A317ZK74)
  GTP + H2O = 7,8-dihydroneopterin 3'-triphosphate + formate + H(+) [RHEA:17473]
